MLOC_29808 targets
Hordeum vulgare, PlantRegMap

Method: promoter motif matches that lie in conserved elements or pass the FunTFBS conservation filter

Targets with a functional binding site (FunTFBS) (5):
MLOC_12832, MLOC_52707, MLOC_67844, MLOC_71764, MLOC_77694

Targets with a motif in a conserved element (22):
MLOC_65382, MLOC_69827, MLOC_16765, MLOC_73913, MLOC_4933, MLOC_62446, MLOC_75422, MLOC_55658, MLOC_63932, MLOC_55144, MLOC_71746, MLOC_68051, MLOC_75304, MLOC_68880, MLOC_72158, MLOC_58116, MLOC_17998, MLOC_56672, MLOC_7202, MLOC_8516, MLOC_5375, MLOC_55385
